AMP biosynthesis via de novo pathway in Lactobacillus amylolyticus DSM 11664

Class: Purine metabolism. Proteins placed by automatic annotation (unreviewed entries).

Sub-pathway: AMP from IMP
Step 1 of 2: adenylosuccinate synthase (EC 6.3.4.4). Genes: purA (HMPREF0493_1055, D4YU44)
  IMP + L-aspartate + GTP = N(6)-(1,2-dicarboxyethyl)-AMP + GDP + phosphate + 2 H(+) [RHEA:15753]
Step 2 of 2: adenylosuccinate lyase (EC 4.3.2.2). Genes: purB (HMPREF0493_1056, D4YU45)
  N(6)-(1,2-dicarboxyethyl)-AMP = fumarate + AMP [RHEA:16853]
  (2S)-2-[5-amino-1-(5-phospho-beta-D-ribosyl)imidazole-4-carboxamido]succinate = 5-amino-1-(5-phospho-beta-D-ribosyl)imidazole-4-carboxamide + fumarate [RHEA:23920]
